L-asparagine biosynthesis in Buttiauxella warmboldiae

Class: Amino-acid biosynthesis. Proteins placed by automatic annotation (unreviewed entries).

Sub-pathway: L-asparagine from L-aspartate (ammonia route)
Step 1 of 1: aspartate--ammonia ligase (EC 6.3.1.1). Genes: asnA (EHN07_15965, A0A3N5E092)
  L-aspartate + NH4(+) + ATP = L-asparagine + AMP + diphosphate + H(+) [RHEA:11372]
